L-valine biosynthesis in Marine Group I thaumarchaeote SCGC AAA799-E16

Class: Amino-acid biosynthesis. Proteins placed by automatic annotation (unreviewed entries).

Sub-pathway: L-valine from pyruvate
Step 1 of 4: acetolactate synthase (EC 2.2.1.6). Genes: ilvB (AAA799E16_00649, A0A081S6N7), ilvH (AAA799E16_00650, A0A081S6N8)
  2 pyruvate + H(+) = (2S)-2-acetolactate + CO2 [RHEA:25249]
Step 4 of 4: branched-chain-amino-acid transaminase (EC 2.6.1.42). Genes: ilvE (AAA799E16_00202, A0A081S7Y9)
  L-leucine + 2-oxoglutarate = 4-methyl-2-oxopentanoate + L-glutamate [RHEA:18321]
  L-valine + 2-oxoglutarate = 3-methyl-2-oxobutanoate + L-glutamate [RHEA:24813]
  L-isoleucine + 2-oxoglutarate = (S)-3-methyl-2-oxopentanoate + L-glutamate [RHEA:24801]
Step 4 of 4: branched-chain-amino-acid transaminase (EC 2.6.1.42). Genes: ilvE (AAA799E16_00086, A0A081S888)
  L-valine + 2-oxoglutarate = 3-methyl-2-oxobutanoate + L-glutamate [RHEA:24813]
  L-leucine + 2-oxoglutarate = 4-methyl-2-oxopentanoate + L-glutamate [RHEA:18321]
  L-isoleucine + 2-oxoglutarate = (S)-3-methyl-2-oxopentanoate + L-glutamate [RHEA:24801]
